# Solute transport > carrier-mediated transport > MOP superfamily > MATE family > metal-citrate complex transporter (FRD)

Organism: Utricularia gibba
Source: MapMan bin assignment (PLAZA 5.0)

Genes assigned to this bin (6):
unitig_26.g9042, unitig_26.g9043, unitig_26.g9282, unitig_27.g24871, unitig_27.g24872, unitig_37.g12832

Identifier: 24.2.4.1.3
Parent bin: Solute transport > carrier-mediated transport > MOP superfamily > MATE family
